Chromatin organisation > post-translational histone modification > histone acetylation
Solanum lycopersicum, MapMan bin assignment (PLAZA 5.0)

Identifier: 12.3.1
Parent bin: Chromatin organisation > post-translational histone modification
Child terms with annotated genes: Chromatin organisation > post-translational histone modification > histone acetylation > NuA4 histone acetyltransferase complex (21); Chromatin organisation > post-translational histone modification > histone acetylation > histone acetyltransferase (HAC/HPCAT) (4)

Chromatin organisation > post-translational histone modification > histone acetylation > NuA4 histone acetyltransferase complex (21):
- LOC101243988 (MRG family protein)
- LOC101245213 (PHD finger protein ING2)
- LOC101245761 (uncharacterized LOC101245761)
- LOC101248968 (transcription initiation factor TFIID subunit 14b)
- LOC101249778 (nuA4 complex subunit EAF3 homolog)
- LOC101251224 (PHD finger protein ING1)
- LOC101252026 (uncharacterized LOC101252026)
- LOC101252527 (uncharacterized LOC101252527)
- LOC101253542 (uncharacterized LOC101253542)
- LOC101256745 (ruvB-like protein 1)
- LOC101257133 (histone acetyltransferase of the MYST family 1)
- LOC101257425 (transcription initiation factor TFIID subunit 14b)
- LOC101258428 (uncharacterized LOC101258428)
- LOC101258912 (uncharacterized LOC101258912)
- LOC101260909 (actin-related protein 4)
- LOC101262045 (SWR1-complex protein 4)
- LOC101262595 (uncharacterized LOC101262595)
- LOC104647322 (uncharacterized LOC104647322)
- Solyc06g062350.4
- Solyc06g083420.3
- Solyc09g060080.4

Chromatin organisation > post-translational histone modification > histone acetylation > histone acetyltransferase (HAC/HPCAT) (4):
- LOC101251677 (probable histone acetyltransferase HAC-like 1)
- LOC101252382 (histone acetyltransferase HAC1-like)
- LOC101259213 (probable histone acetyltransferase HAC-like 1)
- LOC101246749 (histone acetyltransferase HAC1-like)
